EMBL GEMs Oceanimonas smirnovii ATCC BAA 899: Reactions with no subsystem
Organism: Oceanimonas smirnovii ATCC BAA 899
15 reactions and 14 genes.

1. Arsenate reductase (thioredoxin), EC 1.20.4.4
   Arsenate + Reduced thioredoxin -> Arsenite + H2O + Oxidized thioredoxin  (cytosol)
   Genes: WP_019935167.1

2. CYSS2, EC 2.5.1.47
   O-Acetyl-L-serine + Thiosulfate -> Acetate + S-Sulfo-L-cysteine  (cytosol)
   Genes: WP_019934623.1

3. NAD(P)H-flavin oxidoreductase, EC 1.5.1.39
   Reduced FMN + NADP+ -> FMN + H+ + NADPH  (cytosol)
   Genes: WP_019935488.1

4. Flavodoxin reductase (NADPH), EC 1.19.1.1, 1.19.1.
   H+ + NADPH + Flavodoxin (oxidized) - obsolete -> NADP+ + Flavodoxin (reduced) - obsolete  (cytosol)
   Genes: (WP_019933111.1 and WP_019936033.1) or (WP_019935709.1 and WP_019936033.1)

5. Glutaredoxin reductase, EC 1.8.4.2
   Glutaredoxin (oxidized) + 2 Reduced glutathione -> Glutaredoxin (reduced) + Oxidized glutathione  (cytosol)
   Genes: WP_019933196.1 or WP_019934267.1 or WP_019935761.1

6. Acetohydroxy acid isomeroreductase, EC 1.1.1.86
   (S)-2-Acetolactate + H+ + NADPH -> (R)-2,3-Dihydroxy-3-methylbutanoate + NADP+  (cytosol)
   Genes: WP_019935188.1

7. 3-ketoacyl-CoA thiolase, EC 2.3.1.9
   3-Oxohexanoyl-CoA + CoA -> Acetyl-CoA + Butanoyl-CoA  (cytosol)
   Genes: WP_019933167.1 or WP_019934818.1 or WP_019935619.1

8. Hydroxymethylglutaryl CoA synthase (ir), EC 2.3.3.10
   Acetoacetyl-CoA + Acetyl-CoA + H2O -> CoA + H+ + Hydroxymethylglutaryl CoA  (cytosol)

9. 3-ketoacyl-CoA thiolase, EC 2.3.1.9
   3-Oxooctanoyl-CoA + CoA -> Acetyl-CoA + Hexanoyl-CoA (n-C6:0CoA)  (cytosol)
   Genes: WP_019934818.1 or WP_019935619.1

10. 3-ketoacyl-CoA thiolase, EC 2.3.1.9
   3-Oxodecanoyl-CoA + CoA -> Acetyl-CoA + Octanoyl-CoA (n-C8:0CoA)  (cytosol)
   Genes: WP_019934818.1 or WP_019935619.1

11. 3-ketoacyl-CoA thiolase, EC 2.3.1.9
   3-Oxododecanoyl-CoA + CoA -> Acetyl-CoA + Decanoyl-CoA (n-C10:0CoA)  (cytosol)
   Genes: WP_019934818.1 or WP_019935619.1

12. 3-ketoacyl-CoA thiolase, EC 2.3.1.9
   3-Oxotetradecanoyl-CoA + CoA -> Acetyl-CoA + Dodecanoyl-CoA (n-C12:0CoA)  (cytosol)
   Genes: WP_019934818.1 or WP_019935619.1

13. 3-ketoacyl-CoA thiolase, EC 2.3.1.9
   3-Oxohexadecanoyl-CoA + CoA -> Acetyl-CoA + Tetradecanoyl-CoA (n-C14:0CoA)  (cytosol)
   Genes: WP_019934818.1 or WP_019935619.1

14. Succinyldiaminopimelate transaminase, EC 2.6.1.17
   L-Glutamate + N-Succinyl-2-L-amino-6-oxoheptanedioate -> 2-Oxoglutarate + N-Succinyl-LL-2,6-diaminoheptanedioate  (cytosol)
   Genes: WP_019933382.1

15. Biomass reaction
   0.000215957 10-Formyltetrahydrofolate + 0.497466 L-Alanine + 0.000215957 S-Adenosyl-L-methionine + 0.286451 L-Arginine + 0.233442 L-Asparagine + 0.233442 L-Aspartate + 52.4155 ATP + 0.00504062 Calcium + 0.00504062 Chloride + 0.000557809 CoA + 9.68419e-05 Co2+ + 0.129292 CTP + 0.000686609 Cu2+ + 0.0886878 L-Cysteine + 0.0253397 DATP + 0.0261638 DCTP + 0.0261638 DGTP + 0.0253397 DTTP + 0.000215957 FAD + 0.00650293 Fe2+ + 0.00756142 Fe3+ + 0.254849 L-Glutamine + 0.254849 L-Glutamate + 0.59329 Glycine + 0.208303 GTP + 47.0666 H2O + 0.0917461 L-Histidine + 0.281354 L-Isoleucine + 0.189029 Potassium + 0.436303 L-Leucine + 0.332324 L-Lysine + 0.148832 L-Methionine + 0.00840103 Magnesium + 0.000215957 5,10-Methylenetetrahydrofolate + 0.000669178 Mn2+ + 9.68419e-05 Menaquinol 8 + 0.00177318 NAD+ + 0.000432883 NADP+ + 0.179414 L-Phenylalanine + 0.214074 L-Proline + 0.000215957 Pyridoxal 5'-phosphate + 0.000215957 Riboflavin + 0.208977 L-Serine + 0.004201 Sulfate + 0.000215957 5,6,7,8-Tetrahydrofolate + 0.000215957 Thiamine diphosphate + 0.245675 L-Threonine + 0.0550478 L-Tryptophan + 0.133541 L-Tyrosine + 0.0968419 Undecaprenyl-diphospho-N-acetylmuramoyl-(N-acetylglucosamine)-L-ala-D-glu-meso-2,6-diaminopimeloyl-D-ala-D-ala + 0.139553 UTP + 0.409798 L-Valine + 0.000330231 Zinc -> 52.2462 ADP + 52.2462 H+ + 52.242 Phosphate + 0.749462 Diphosphate  (cytosol)

Genes: WP_019935167.1, WP_019934623.1, WP_019935488.1, WP_019933111.1, WP_019936033.1, WP_019935709.1, WP_019933196.1, WP_019934267.1, WP_019935761.1, WP_019935188.1, WP_019933167.1, WP_019934818.1, WP_019935619.1, WP_019933382.1